# Redox homeostasis > enzymatic reactive oxygen species scavengers > superoxide dismutase activities

Organism: Ostreococcus lucimarinus
Source: MapMan bin assignment (Mercator4 X4, Ensembl Plants 39)

Redox homeostasis > enzymatic reactive oxygen species scavengers > superoxide dismutase activities > iron superoxide dismutase (1):
- sodA (Mn-Superoxide dismutase)

Redox homeostasis > enzymatic reactive oxygen species scavengers > superoxide dismutase activities > manganese superoxide dismutase (1):
- sodA (Mn-Superoxide dismutase)

Redox homeostasis > enzymatic reactive oxygen species scavengers > superoxide dismutase activities > copper/zinc superoxide dismutase (1):
CSD1

Identifier: 10.2.2
Parent bin: Redox homeostasis > enzymatic reactive oxygen species scavengers
Child terms with annotated genes: Redox homeostasis > enzymatic reactive oxygen species scavengers > superoxide dismutase activities > iron superoxide dismutase (1); Redox homeostasis > enzymatic reactive oxygen species scavengers > superoxide dismutase activities > manganese superoxide dismutase (1); Redox homeostasis > enzymatic reactive oxygen species scavengers > superoxide dismutase activities > copper/zinc superoxide dismutase (1)
